Organism: Triticum turgidum
Source: MapMan bin assignment (PLAZA 5.0)

Genes assigned to this bin (16):
TRITD1Av1G039460, TRITD1Bv1G052020, TRITD2Av1G000170, TRITD2Bv1G001000, TRITD4Av1G194970, TRITD4Av1G216740, TRITD4Av1G216910, TRITD4Bv1G011070, TRITD5Av1G000450, TRITD5Bv1G000410, TRITD6Av1G179750, TRITD6Av1G198620, TRITD6Av1G220960, TRITD6Bv1G168450, TRITD6Bv1G193080, TRITD6Bv1G221990

MapMan bin: Phytohormone action > ethylene > perception and signal transduction > receptor protein (ETR/ERS)
Identifier: 11.5.2.1
Parent bin: Phytohormone action > ethylene > perception and signal transduction
